A KEGG organism pathway
Organism: Paenarthrobacter ilicis (Prokaryotes > Bacteria > Actinomycetota > Paenarthrobacter)
Projected from a reference pathway through KEGG orthologs, so not all of it need apply to this organism.
Only part of this genome's gene assignments is listed here.

[Reaction sequence 1 (genes listed for only part of it)]
Step 1: D-Fructose 6-phosphate => D-Glucosamine 6-phosphate. L-Glutamine + D-Fructose 6-phosphate <=> L-Glutamate + D-Glucosamine 6-phosphate (R00768, EC 2.6.1.16). Catalysed by glutamine---fructose-6-phosphate transaminase (isomerizing): glmS (GMCHHGAN_002643).
Step 2: D-Glucosamine 6-phosphate <=> alpha-D-Glucosamine 1-phosphate. Reaction R02060.
Step 3: alpha-D-Glucosamine 1-phosphate => N-Acetyl-alpha-D-glucosamine 1-phosphate. Acetyl-CoA + alpha-D-Glucosamine 1-phosphate <=> CoA + N-Acetyl-alpha-D-glucosamine 1-phosphate (R05332, EC 2.3.1.157). Catalysed by bifunctional UDP-N-acetylglucosamine pyrophosphorylase / glucosamine-1-phosphate N-acetyltransferase: glmU (GMCHHGAN_001152).
Step 4: N-Acetyl-alpha-D-glucosamine 1-phosphate => UDP-N-acetyl-alpha-D-glucosamine. UTP + N-Acetyl-alpha-D-glucosamine 1-phosphate <=> Diphosphate + UDP-N-acetyl-alpha-D-glucosamine (R00416, EC 2.7.7.23). Catalysed by bifunctional UDP-N-acetylglucosamine pyrophosphorylase / glucosamine-1-phosphate N-acetyltransferase: glmU.

[Reaction sequence 2 (genes listed for only part of it)]
Step 1: alpha-D-Glucose => alpha-D-Glucose 6-phosphate. Polyphosphate + alpha-D-Glucose <=> Polyphosphate + alpha-D-Glucose 6-phosphate (R02189, EC 2.7.1.63). Catalysed by polyphosphate glucokinase: ppgK (GMCHHGAN_001510).
Step 2: alpha-D-Glucose 6-phosphate <=> D-Glucose 1-phosphate. D-Glucose 1-phosphate <=> alpha-D-Glucose 6-phosphate (R00959, EC 5.4.2.2). Catalysed by phosphoglucomutase: pgm (GMCHHGAN_000080).
Step 3: D-Glucose 1-phosphate <=> UDP-glucose. Reaction R00289.

[Further reactions]
  UDP-glucose <=> UDP-alpha-D-galactose (R00291, EC 5.1.3.2). Catalysed by UDP-glucose 4-epimerase: galE (GMCHHGAN_002545).

This pathway is Amino sugar and nucleotide sugar metabolism - Paenarthrobacter ilicis.
KEGG pathway pil00520
Class: Metabolism > Glycan biosynthesis and metabolism

[Modules complete in this genome]
  UDP-GlcNAc biosynthesis, prokaryotes, Fru-6P => UDP-GlcNAc (M00909)
  UDP-MurNAc biosynthesis, Fru-6P => UDP-MurNAc (M00995)
  UDP-Galf biosynthesis, UDP-Glc => UDP-Galf (M01004)
